MapMan bin: RNA processing > RNA surveillance > non-canonical RNA decapping and decay
Species: Medicago truncatula
Database: MapMan bin assignment (PLAZA 5.0)
Identifier: 16.4.3
Parent bin: RNA processing > RNA surveillance
Child terms with annotated genes: RNA processing > RNA surveillance > non-canonical RNA decapping and decay > decapping nuclease (DXO1) (1)

RNA processing > RNA surveillance > non-canonical RNA decapping and decay > decapping nuclease (DXO1) (1):
Medtr5g013580
